Molybdopterin biosynthesis in Penicillium polonicum

Class: Cofactor biosynthesis. Proteins placed by automatic annotation (unreviewed entries).

Member: molybdopterin molybdotransferase (EC 2.10.1.1); molybdopterin adenylyltransferase (EC 2.7.7.75). Genes: PENPOL_c004G05826 (A0A1V6NR53), PENPOL_c001G00202 (A0A1V6P174)
  adenylyl-molybdopterin + molybdate = Mo-molybdopterin + AMP + H(+) [RHEA:35047]
  molybdopterin + ATP + H(+) = adenylyl-molybdopterin + diphosphate [RHEA:31331]
Member: molybdopterin-synthase adenylyltransferase (EC 2.7.7.80); molybdopterin synthase sulfurtransferase (EC 2.8.1.11). Genes: uba4 (PENPOL_c021G04281, A0A1V6N7G7)
  [molybdopterin-synthase sulfur-carrier protein]-C-terminal Gly-Gly + ATP + H(+) = [molybdopterin-synthase sulfur-carrier protein]-C-terminal Gly-Gly-AMP + diphosphate [RHEA:43616]
  [molybdopterin-synthase sulfur-carrier protein]-C-terminal Gly-Gly-AMP + S-sulfanyl-L-cysteinyl-[cysteine desulfurase] + AH2 = [molybdopterin-synthase sulfur-carrier protein]-C-terminal-Gly-aminoethanethioate + L-cysteinyl-[cysteine desulfurase] + A + AMP + 2 H(+) [RHEA:48612]
